Styrene degradation - Paraburkholderia tropica
KEGG pathway ptro00643
Organism: Paraburkholderia tropica (Prokaryotes > Bacteria > Betaproteobacteria > Paraburkholderia)
Projected from a reference pathway through KEGG orthologs, so not all of it need apply to this organism.
Class: Metabolism > Xenobiotics biodegradation and metabolism

Reactions:
* Homogentisate => 4-Maleylacetoacetate. Homogentisate + Oxygen <=> 4-Maleylacetoacetate (R02519, EC 1.13.11.5). Catalysed by homogentisate 1,2-dioxygenase: G5S35_02660.
* 4-Maleylacetoacetate <=> 4-Fumarylacetoacetate (R03181, EC 5.2.1.2). Catalysed by maleylacetoacetate isomerase: maiA (G5S35_01435).
* 4-Fumarylacetoacetate => Fumarate + Acetoacetate. Acetoacetate + Fumarate <=> 4-Fumarylacetoacetate + H2O (R01364, EC 3.7.1.2). Catalysed by fumarylacetoacetase: fahA (G5S35_02665); fumarylacetoacetate (FAA) hydrolase: G5S35_00885, G5S35_29420.
* Acrylamide => Acrylic acid. Acrylic acid + Ammonia <=> Acrylamide + H2O (R05551, EC 3.5.1.4). Catalysed by amidase: G5S35_00515, G5S35_21865, G5S35_26600, G5S35_26640, G5S35_36660, G5S35_37910.
* Phenylacetaldehyde => Phenylacetic acid. Phenylacetaldehyde + NAD+ + H2O <=> Phenylacetic acid + NADH + H+ (R02536, EC 1.2.1.39). Catalysed by phenylacetaldehyde dehydrogenase: G5S35_09385.
* 2-Phenylacetamide => Phenylacetic acid. 2-Phenylacetamide + H2O <=> Phenylacetic acid + Ammonia (R02540, EC 3.5.1.4). Catalysed by amidase: G5S35_00515, G5S35_21865, G5S35_26600, G5S35_26640, G5S35_36660, G5S35_37910.
* Phenylacetonitrile => Phenylacetic acid. Phenylacetonitrile + 2 H2O <=> Phenylacetic acid + Ammonia (R07855, EC 3.5.5.1). Catalysed by nitrilase: G5S35_22800, G5S35_33265.

Compounds on the reference map, across all species:
Fumarate; Acetoacetate; (S)-Lactate; Acrylic acid; Homogentisate; 2-Hydroxy-2,4-pentadienoate; Phenylacetaldehyde; Lactoyl-CoA; Propenoyl-CoA; 4-Maleylacetoacetate; 4-Fumarylacetoacetate; Acrylamide; Acrylonitrile; 2-Phenylacetamide; 3-Hydroxyphenylacetate; 2-Hydroxyphenylacetate; Styrene; Styrene-cis-2,3-dihydrodiol; 3-Vinylcatechol; Phenylacetic acid; 2-Hydroxy-6-oxoocta-2,4,7-trienoate; Phenylacetonitrile; (Z)-Phenylacetaldehyde oxime; (S)-2-Phenyloxirane

Related pathways:
* Citrate cycle (TCA cycle); Phenylalanine metabolism; Benzoate degradation; Pyruvate metabolism; Propanoate metabolism
